A KEGG organism pathway
Organism: Mycolicibacterium sp. HK-90 (Prokaryotes > Bacteria > Actinomycetota > Mycolicibacterium)
The steps and any description are KEGG's general ones. This genome's genes are matched to them by orthology.

Interactions and regulation (reference wiring, genes placed by orthology):
  QU592_15005 [aur] inhibits LL-37.

Genes:
  QU592_29000: Rv3717 family N-acetylmuramoyl-L-alanine amidase [K01448; EC 3.5.1.28]
  QU592_31145: N-acetylmuramoyl-L-alanine amidase [K01448; EC 3.5.1.28]
  QU592_22865: trypsin-like peptidase domain-containing protein [K04771; EC 3.4.21.107]
  QU592_00070: peptidylprolyl isomerase [K03767; EC 5.2.1.8]
  QU592_15005: M4 family metallopeptidase [K01401; EC 3.4.24.29]

The pathway described above: Cationic antimicrobial peptide (CAMP) resistance - Mycolicibacterium sp. HK-90
KEGG pathway myh01503
Class: Human Diseases > Drug resistance: antimicrobial
